Path2Models BMID000000141350: Insect hormone biosynthesis
Organism: Serratia sp. AS12
2 reactions.
The model assigns no subsystems; reactions are grouped by the KEGG pathway of their KEGG reaction, so a group may be only a fragment of its pathway. Arrows are two-way because the pipeline did not curate directions.

1. 2-trans,6-trans-farnesol:NADP+ 1-oxidoreductase, EC 1.1.1.216
   H(+) + (2E,6E)-farnesal + NADPH ⇌ (2E,6E)-farnesol + NADP(+)  (intracellular)
   KEGG R03264

2. Cholesterol:NADP+ delta7-oxidoreductase, EC 1.3.1.21
   H(+) + NADPH + cholesta-5,7-dien-3beta-ol ⇌ cholesterol + NADP(+)  (intracellular)
   KEGG R01456